FMN biosynthesis in Saccharomyces cerevisiae x Saccharomyces kudriavzevii VIN7

Class: Cofactor biosynthesis. Proteins placed by automatic annotation (unreviewed entries).

Other members. Genes: VIN7_0945 (H0GE77), VIN7_6328 (H0GSZ2)
